Organism: Elaeis guineensis
Source: MapMan bin assignment (PLAZA 5.0)

Genes assigned to this bin (3):
- p5.00_sc00250_p0005
- p5.00_sc00004_p0338
- p5.00_sc00479_p0004

MapMan bin: Solute transport > carrier-mediated transport > VIT family > metal cation transporter (VIT)
Identifier: 24.2.12.1
Parent bin: Solute transport > carrier-mediated transport > VIT family
